# RNA biosynthesis > DNA-dependent RNA polymerase (Pol) complexes > Pol I-V shared regulatory components > subunit 5

Organism: Anthoceros agrestis
Source: MapMan bin assignment (PLAZA 5.0)

Genes assigned to this bin (1):
- AagrBONN_evm.TU.Sc2ySwM_368.2216

Identifier: 15.1.6.3
Parent bin: RNA biosynthesis > DNA-dependent RNA polymerase (Pol) complexes > Pol I-V shared regulatory components
